Nitrate reduction (assimilation) in Caballeronia calidae

Class: Nitrogen metabolism. Proteins placed by automatic annotation (unreviewed entries).

Other members. Genes: AWB78_01790 (A0A158APA0)
